One subsystem of EMBL GEMs Paracoccus zeaxanthinifaciens ATCC 21588, a genome-scale metabolic model of Paracoccus zeaxanthinifaciens ATCC 21588: 3 reactions and 2 genes.
The model file names no subsystems; reactions are grouped by the subsystem or pathway that their identifiers have in BiGG, VMH, KEGG or MetaCyc, so a group may be only a fragment of its pathway.

reaction | equation | compartment | EC | gene rule | PMID
Raffinose galactohydrolase | H2O + Raffinose => D-Galactose + Sucrose | cytosol | 3.2.1.22 | WP_022706241.1 | -
Beta-glucuronidase (tryptophanyl) | H2O + Tryptophanyl-beta-D-glucuronide => D-Glucuronate + H+ + L-Tryptophan | cytosol | - | WP_022708468.1 | -
Glucuronosyltransferase (tryptophanyl) | L-Tryptophan + UDP-D-glucuronate <=> UDP + Tryptophanyl-beta-D-glucuronide | cytosol | - | - | -

Genes: WP_022708468.1, WP_022706241.1

Subsystem: Galactose metabolism